# Solute transport > carrier-mediated transport > TOC superfamily > sugar efflux transporter (SWEET)

Organism: Anthoceros agrestis
Source: MapMan bin assignment (PLAZA 5.0)

Genes assigned to this bin (6):
AagrBONN_evm.TU.Sc2ySwM_117.2381, AagrBONN_evm.TU.Sc2ySwM_117.2406, AagrBONN_evm.TU.Sc2ySwM_117.2574, AagrBONN_evm.TU.Sc2ySwM_117.357, AagrBONN_evm.TU.Sc2ySwM_228.1627, AagrBONN_evm.TU.Sc2ySwM_344.1102

Identifier: 24.2.6.1
Parent bin: Solute transport > carrier-mediated transport > TOC superfamily
